Phosphatidylglycerol biosynthesis in Paenibacillus xerothermodurans

Class: Phospholipid metabolism. Proteins placed by automatic annotation (unreviewed entries).

Sub-pathway: phosphatidylglycerol from CDP-diacylglycerol
Step 1 of 2: CDP-diacylglycerol--glycerol-3-phosphate 1-phosphatidyltransferase (EC 2.7.8.5). Genes: pgsA (CBW46_000960, A0A2W1NUW3)
  a CDP-1,2-diacyl-sn-glycerol + sn-glycerol 3-phosphate = a 1,2-diacyl-sn-glycero-3-phospho-(1'-sn-glycero-3'-phosphate) + CMP + H(+) [RHEA:12593]

Not placed at a step:
Other members. Genes: CBW46_018600 (A0A2W1N3R7)
